Organism: Mus musculus (translated from human by orthology)
Modification: phosphorylation
Evidence: text mining, prediction, high-throughput screens or automatic expansion of pathway diagrams; not curated as such by hand; the effect may be indirect

Proteins and sites reported downstream:
- Ctnnb1: Ser675 [REACH; PMID 29678908]

Upstream protein: Isl1
Protein name: Insulin gene enhancer protein ISL-1